glutamate biosynthesis I

Organism: Escherichia coli Nissle 1917
Source: ECOL316435-WGSCyc 22.0 (computationally predicted pathway/genome database)

Reaction steps:
1. H+ + L-glutamine + 2-oxoglutarate + NADPH => 2 L-glutamate + NADP+ (EC 1.4.1.13; GLUTAMATESYN-RXN)
   enzyme: Glutamate synthase [NADPH] small chain, encoded by GNBM-4187, GNBM-446, GNBM-2958, GNBM-1419
   enzyme: Glutamate synthase [NADPH] large chain, encoded by GNBM-1418

Genes (5): GNBM-4187, GNBM-446, GNBM-2958, GNBM-1419, GNBM-1418

Identifier: GLUTSYN-PWY
Pathway class: L-glutamate Biosynthesis
Part of: ammonia assimilation cycle III
Linked pathways: L-glutamine -> glutamine biosynthesis I
Evidence: computational
